One subsystem of ecModel (Yeast-Species-GEMs, ec_Dekkera_bruxellensis_GEM), a genome-scale metabolic model of Brettanomyces bruxellensis: 30 reactions and 20 genes.

1. 5'-nucleotidase (CMP), EC 3.1.3.-
   CMP + H2O -> cytidine + phosphate  (cytoplasm)
   Genes: Dekkera_bruxellensis@Seq_3732

2. 5'-nucleotidase (UMP), EC 3.1.3.-
   H2O + UMP -> phosphate + uridine  (cytoplasm)
   Genes: Dekkera_bruxellensis@Seq_3732

3. uridine hydrolase, EC 3.2.2.3
   H2O + uridine -> D-ribose + uracil  (cytoplasm)
   Genes: A0A3F2YAB8_DEKBR

4. NAD diphosphatase, EC 3.6.1.22
   H2O + NAD -> AMP + 2 H+ + NMN  (peroxisome)
   Genes: Dekkera_bruxellensis@Seq_4966

5. NAD kinase, EC 2.7.1.23, 2.7.1.86
   ATP + NAD -> ADP + H+ + NADP(+)  (cytoplasm)
   Genes: A0A3F2Y3Z1_DEKBR

6. succinate-semialdehyde dehydrogenase (NADP) (No1)
   H2O + NADP(+) + succinic semialdehyde + 1.2291e-05 prot_A0A3F2Y924 -> 2 H+ + NADPH + succinate  (cytoplasm)
   Genes: A0A3F2Y924_DEKBR

7. NAD kinase, EC 2.7.1.23, 2.7.1.86
   ATP + NAD -> ADP + H+ + NADP(+)  (mitochondrion)
   Genes: A0A3F2Y3Z1_DEKBR or A0A3F2XZ42_DEKBR

8. NAD nucleosidase nuclear, EC 3.5.1.-
   H2O + NAD -> ADP-ribose + H+ + nicotinamide  (nucleus)
   Genes: A0A3F2Y883_DEKBR or A0A3F2YA40_DEKBR or A0A3F2Y889_DEKBR or Dekkera_bruxellensis@Seq_5363

9. NADH kinase, EC 2.7.1.23, 2.7.1.86
   ATP + NADH -> ADP + H+ + NADPH  (cytoplasm)
   Genes: A0A3F2Y3Z1_DEKBR

10. NADH kinase mitochondrial, EC 2.7.1.23, 2.7.1.86
   ATP + NADH -> ADP + H+ + NADPH  (mitochondrion)
   Genes: A0A3F2Y3Z1_DEKBR or A0A3F2XZ42_DEKBR

11. NAPRtase, EC 6.3.4.21
   H+ + nicotinate + PRPP -> diphosphate + nicotinic acid D-ribonucleotide  (mitochondrion)
   Genes: Dekkera_bruxellensis@Seq_5177

12. nicotinamide-nucleotide adenylyltransferase, EC 2.7.7.1, 2.7.7.18
   ATP + H+ + NMN -> diphosphate + NAD  (nucleus)
   Genes: Dekkera_bruxellensis@Seq_2271

13. ribosylnicotinamide kinase, EC 2.7.1.173, 2.7.1.22
   ATP + nicotinamide ribose -> ADP + H+ + NMN  (cytoplasm)
   Genes: A0A3F2Y4J8_DEKBR

14. nicotinamide-nucleotide adenylyltransferase, EC 2.7.7.1, 2.7.7.18
   ATP + H+ + NMN -> diphosphate + NAD  (cytoplasm)
   Genes: A0A3F2Y4Z4_DEKBR or Dekkera_bruxellensis@Seq_2271

15. 5'-nucleotidase (IMP) (No1)
   H2O + IMP + 3.5162e-11 prot_A0A3F2Y1W5 -> inosine + phosphate  (cytoplasm)
   Genes: A0A3F2Y1W5_DEKBR

16. inosine phosphorylase (No1)
   inosine + phosphate + 9.9206e-09 prot_A0A3F2XZW0 -> alpha-D-ribose 1-phosphate(2-) + hypoxanthine  (cytoplasm)
   Genes: A0A3F2XZW0_DEKBR

17. guanosine phosphorylase (reversible) (No1)
   alpha-D-ribose 1-phosphate(2-) + guanine + 1.7581e-06 prot_A0A3F2XZW0 -> guanosine + phosphate  (cytoplasm)
   Genes: A0A3F2XZW0_DEKBR

18. guanosine phosphorylase (No1)
   guanosine + phosphate + 3.171e-07 prot_A0A3F2XZW0 -> alpha-D-ribose 1-phosphate(2-) + guanine  (cytoplasm)
   Genes: A0A3F2XZW0_DEKBR

19. inosine phosphorylase (reversible) (No1)
   alpha-D-ribose 1-phosphate(2-) + hypoxanthine + 2.1872e-06 prot_A0A3F2XZW0 -> inosine + phosphate  (cytoplasm)
   Genes: A0A3F2XZW0_DEKBR

20. nicotinate-nucleotide diphosphorylase (carboxylating) (No1)
   2 H+ + PRPP + quinolinate + 4.6296e-05 prot_A0A3F2XY69 -> CO2 + diphosphate + nicotinic acid D-ribonucleotide  (cytoplasm)
   Genes: A0A3F2XY69_DEKBR

21. nicotinate-nucleotide adenylyltransferase, EC 2.7.7.1, 2.7.7.18
   ATP + H+ + nicotinic acid D-ribonucleotide -> deamido-NAD(+) + diphosphate  (cytoplasm)
   Genes: Dekkera_bruxellensis@Seq_2271

22. NAD synthase, EC 6.3.5.1
   ATP + deamido-NAD(+) + H2O + L-glutamine -> AMP + diphosphate + H+ + L-glutamate + NAD  (cytoplasm)
   Genes: A0A3F2Y6R7_DEKBR

23. nicotinate-nucleotide diphosphorylase (carboxylating) (No1)
   2 H+ [mitochondrion] + PRPP [mitochondrion] + quinolinate [mitochondrion] + 4.6296e-05 prot_A0A3F2XY69 [cytoplasm] -> CO2 [mitochondrion] + diphosphate [mitochondrion] + nicotinic acid D-ribonucleotide [mitochondrion]
   Genes: A0A3F2XY69_DEKBR

24. purine-nucleoside phosphorylase (No1)
   nicotinamide ribose + phosphate + 2.4452e-06 prot_A0A3F2Y5B6 + 2.4452e-06 prot_A0A3F2XZW0 + 2.4452e-06 prot_A0A3F2YAB8 -> alpha-D-ribose 1-phosphate(2-) + H+ + nicotinamide  (cytoplasm)
   Genes: A0A3F2YAB8_DEKBR and A0A3F2Y5B6_DEKBR and A0A3F2XZW0_DEKBR

25. nicotinamidase, EC 3.5.1.19
   H2O + nicotinamide -> ammonium + nicotinate  (cytoplasm)
   Genes: A0A3F2Y1N8_DEKBR

26. NAPRtase, EC 6.3.4.21
   H+ + nicotinate + PRPP -> diphosphate + nicotinic acid D-ribonucleotide  (cytoplasm)
   Genes: Dekkera_bruxellensis@Seq_5177

27. NAD synthase, EC 6.3.5.1
   ATP + deamido-NAD(+) + H2O + L-glutamine -> AMP + diphosphate + H+ + L-glutamate + NAD  (nucleus)
   Genes: A0A3F2Y6R7_DEKBR

28. NAD synthase (reversible), EC 6.3.5.1
   AMP + diphosphate + H+ + L-glutamate + NAD -> ATP + deamido-NAD(+) + H2O + L-glutamine  (nucleus)
   Genes: A0A3F2Y6R7_DEKBR

29. guanosine phosphorylase (No1)
   guanosine [mitochondrion] + phosphate [mitochondrion] + 3.171e-07 prot_A0A3F2XZW0 [cytoplasm] -> alpha-D-ribose 1-phosphate(2-) [mitochondrion] + guanine [mitochondrion]
   Genes: A0A3F2XZW0_DEKBR

30. guanosine phosphorylase (reversible) (No1)
   alpha-D-ribose 1-phosphate(2-) [mitochondrion] + guanine [mitochondrion] + 1.7581e-06 prot_A0A3F2XZW0 [cytoplasm] -> guanosine [mitochondrion] + phosphate [mitochondrion]
   Genes: A0A3F2XZW0_DEKBR

Genes: Dekkera_bruxellensis@Seq_3732, Dekkera_bruxellensis@Seq_4966, A0A3F2Y3Z1_DEKBR, A0A3F2XZ42_DEKBR, A0A3F2Y883_DEKBR, A0A3F2YA40_DEKBR, A0A3F2Y889_DEKBR, Dekkera_bruxellensis@Seq_5363, A0A3F2Y6R7_DEKBR, Dekkera_bruxellensis@Seq_5177, A0A3F2Y1N8_DEKBR, A0A3F2Y4Z4_DEKBR, Dekkera_bruxellensis@Seq_2271, A0A3F2Y4J8_DEKBR, A0A3F2YAB8_DEKBR, A0A3F2Y1W5_DEKBR, A0A3F2XY69_DEKBR, A0A3F2Y5B6_DEKBR, A0A3F2XZW0_DEKBR, A0A3F2Y924_DEKBR

Subsystem: Nicotinate and nicotinamide metabolism